# Peptidoglycan biosynthesis - Vitreoscilla stercoraria
KEGG pathway vst00550
Organism: Vitreoscilla stercoraria (Prokaryotes > Bacteria > Betaproteobacteria > Vitreoscilla)
Derived from the reference map by orthology, which does not show that the pathway is active here.
Class: Metabolism > Glycan biosynthesis and metabolism

## Reactions
* UDP-N-acetyl-alpha-D-glucosamine => UDP-N-acetyl-3-(1-carboxyvinyl)-D-glucosamine. Phosphoenolpyruvate + UDP-N-acetyl-alpha-D-glucosamine <=> UDP-N-acetyl-3-(1-carboxyvinyl)-D-glucosamine + Orthophosphate (R00660, EC 2.5.1.7). Catalysed by UDP-N-acetylglucosamine 1-carboxyvinyltransferase: murA (LVJ81_00095).
* UDP-N-acetyl-3-(1-carboxyvinyl)-D-glucosamine => UDP-N-acetylmuramate. UDP-N-acetylmuramate + NAD+ <=> UDP-N-acetyl-3-(1-carboxyvinyl)-D-glucosamine + NADH + H+ (R03191, EC 1.3.1.98). Catalysed by UDP-N-acetylmuramate dehydrogenase: murB (LVJ81_09015).
* UDP-N-acetylmuramate => UDP-N-acetylmuramoyl-L-alanine. ATP + UDP-N-acetylmuramate + L-Alanine <=> ADP + Orthophosphate + UDP-N-acetylmuramoyl-L-alanine (R03193, EC 6.3.2.8). Catalysed by UDP-N-acetylmuramate--alanine ligase: murC (LVJ81_01565).
* UDP-N-acetylmuramoyl-L-alanine => UDP-N-acetylmuramoyl-L-alanyl-D-glutamate. ATP + UDP-N-acetylmuramoyl-L-alanine + D-Glutamate <=> ADP + Orthophosphate + UDP-N-acetylmuramoyl-L-alanyl-D-glutamate (R02783, EC 6.3.2.9). Catalysed by UDP-N-acetylmuramoylalanine--D-glutamate ligase: murD (LVJ81_01550).
* UDP-N-acetylmuramoyl-L-alanyl-gamma-D-glutamyl-L-lysine + D-Alanyl-D-alanine => UDPMurNAc(oyl-L-Ala-D-gamma-Glu-L-Lys-D-Ala-D-Ala). ATP + UDP-N-acetylmuramoyl-L-alanyl-gamma-D-glutamyl-L-lysine + D-Alanyl-D-alanine <=> ADP + Orthophosphate + UDPMurNAc(oyl-L-Ala-D-gamma-Glu-L-Lys-D-Ala-D-Ala) (R04573, EC 6.3.2.10). Catalysed by UDP-N-acetylmuramoyl-tripeptide--D-alanyl-D-alanine ligase: LVJ81_01540.
* UDPMurNAc(oyl-L-Ala-D-gamma-Glu-L-Lys-D-Ala-D-Ala) + di-trans,poly-cis-Undecaprenyl phosphate => MurAc(oyl-L-Ala-D-gamma-Glu-L-Lys-D-Ala-D-Ala)-diphospho-undecaprenol. UDPMurNAc(oyl-L-Ala-D-gamma-Glu-L-Lys-D-Ala-D-Ala) + di-trans,poly-cis-Undecaprenyl phosphate <=> UMP + MurAc(oyl-L-Ala-D-gamma-Glu-L-Lys-D-Ala-D-Ala)-diphospho-undecaprenol (R05629, EC 2.7.8.13). Catalysed by phospho-N-acetylmuramoyl-pentapeptide-transferase: mraY (LVJ81_01545).
* MurAc(oyl-L-Ala-D-gamma-Glu-L-Lys-D-Ala-D-Ala)-diphospho-undecaprenol => Undecaprenyl-diphospho-N-acetylmuramoyl-(N-acetylglucosamine)-L-alanyl-gamma-D-glutamyl-L-lysyl-D-alanyl-D-alanine. MurAc(oyl-L-Ala-D-gamma-Glu-L-Lys-D-Ala-D-Ala)-diphospho-undecaprenol + UDP-N-acetyl-alpha-D-glucosamine <=> Undecaprenyl-diphospho-N-acetylmuramoyl-(N-acetylglucosamine)-L-alanyl-gamma-D-glutamyl-L-lysyl-D-alanyl-D-alanine + UDP (R05662, EC 2.4.1.227). Catalysed by UDP-N-acetylglucosamine--N-acetylmuramyl-(pentapeptide) pyrophosphoryl-undecaprenol N-acetylglucosamine transferase: murG (LVJ81_01560).
* UDP-N-acetylmuramoyl-L-alanyl-D-glutamate => UDP-N-acetylmuramoyl-L-alanyl-gamma-D-glutamyl-meso-2,6-diaminopimelate. ATP + UDP-N-acetylmuramoyl-L-alanyl-D-glutamate + meso-2,6-Diaminoheptanedioate <=> ADP + Orthophosphate + UDP-N-acetylmuramoyl-L-alanyl-gamma-D-glutamyl-meso-2,6-diaminopimelate (R02788, EC 6.3.2.13). Catalysed by UDP-N-acetylmuramoyl-L-alanyl-D-glutamate--2,6-diaminopimelate ligase: LVJ81_01535.
* UDP-N-acetylmuramoyl-L-alanyl-gamma-D-glutamyl-meso-2,6-diaminopimelate + D-Alanyl-D-alanine => UDP-N-acetylmuramoyl-L-alanyl-D-glutamyl-6-carboxy-L-lysyl-D-alanyl-D-alanine. ATP + UDP-N-acetylmuramoyl-L-alanyl-gamma-D-glutamyl-meso-2,6-diaminopimelate + D-Alanyl-D-alanine <=> ADP + Orthophosphate + UDP-N-acetylmuramoyl-L-alanyl-D-glutamyl-6-carboxy-L-lysyl-D-alanyl-D-alanine (R04617, EC 6.3.2.10). Catalysed by UDP-N-acetylmuramoyl-tripeptide--D-alanyl-D-alanine ligase: LVJ81_01540.
* UDP-N-acetylmuramoyl-L-alanyl-D-glutamyl-6-carboxy-L-lysyl-D-alanyl-D-alanine + di-trans,poly-cis-Undecaprenyl phosphate => Undecaprenyl-diphospho-N-acetylmuramoyl-L-alanyl-D-glutamyl-meso-2,6-diaminopimeloyl-D-alanyl-D-alanine. UDP-N-acetylmuramoyl-L-alanyl-D-glutamyl-6-carboxy-L-lysyl-D-alanyl-D-alanine + di-trans,poly-cis-Undecaprenyl phosphate <=> UMP + Undecaprenyl-diphospho-N-acetylmuramoyl-L-alanyl-D-glutamyl-meso-2,6-diaminopimeloyl-D-alanyl-D-alanine (R05630, EC 2.7.8.13). Catalysed by phospho-N-acetylmuramoyl-pentapeptide-transferase: mraY.
* Undecaprenyl-diphospho-N-acetylmuramoyl-L-alanyl-D-glutamyl-meso-2,6-diaminopimeloyl-D-alanyl-D-alanine => Undecaprenyl-diphospho-N-acetylmuramoyl-(N-acetylglucosamine)-L-alanyl-D-glutamyl-meso-2,6-diaminopimeloyl-D-alanyl-D-alanine. Undecaprenyl-diphospho-N-acetylmuramoyl-L-alanyl-D-glutamyl-meso-2,6-diaminopimeloyl-D-alanyl-D-alanine + UDP-N-acetyl-alpha-D-glucosamine <=> Undecaprenyl-diphospho-N-acetylmuramoyl-(N-acetylglucosamine)-L-alanyl-D-glutamyl-meso-2,6-diaminopimeloyl-D-alanyl-D-alanine + UDP (R05032, EC 2.4.1.227). Catalysed by UDP-N-acetylglucosamine--N-acetylmuramyl-(pentapeptide) pyrophosphoryl-undecaprenol N-acetylglucosamine transferase: murG.
* UDP-N-acetyl-3-(1-carboxyvinyl)-D-glucosamine => UDP-N-acetylmuramate. UDP-N-acetylmuramate + NADP+ <=> UDP-N-acetyl-3-(1-carboxyvinyl)-D-glucosamine + NADPH + H+ (R03192, EC 1.3.1.98). Catalysed by UDP-N-acetylmuramate dehydrogenase: murB.
* D-Alanine <=> D-Alanyl-D-alanine. ATP + 2 D-Alanine <=> ADP + Orthophosphate + D-Alanyl-D-alanine (R01150, EC 6.3.2.4). Catalysed by D-alanine-D-alanine ligase: LVJ81_01570.
* trans,trans-Farnesyl diphosphate => di-trans,poly-cis-Undecaprenyl diphosphate. trans,trans-Farnesyl diphosphate + 8 Isopentenyl diphosphate <=> di-trans,poly-cis-Undecaprenyl diphosphate + 8 Diphosphate (R06447, EC 2.5.1.31). Catalysed by undecaprenyl diphosphate synthase: LVJ81_11040.
* di-trans,poly-cis-Undecaprenyl diphosphate => di-trans,poly-cis-Undecaprenyl phosphate. di-trans,poly-cis-Undecaprenyl diphosphate + H2O <=> di-trans,poly-cis-Undecaprenyl phosphate + Orthophosphate (R05627, EC 3.6.1.27). Catalysed by undecaprenyl-diphosphatase: LVJ81_00805, LVJ81_10780.

## Other genes on the map
* mtgA (LVJ81_07860): monofunctional biosynthetic peptidoglycan transglycosylase [K03814; EC 2.4.99.28]
* ftsW (LVJ81_01555): putative lipid II flippase FtsW [K03588; EC 2.4.99.28]
* rodA (LVJ81_08705): rod shape-determining protein RodA [K05837; EC 2.4.99.28]
* mrdA (LVJ81_08700): penicillin-binding protein 2 [K05515; EC 3.4.16.4]
* LVJ81_01530: penicillin-binding protein 2 [K03587; EC 3.4.16.4]
* LVJ81_05655: D-alanyl-D-alanine carboxypeptidase [K07258; EC 3.4.16.4]
* dacB (LVJ81_09975): D-alanyl-D-alanine carboxypeptidase/D-alanyl-D-alanine-endopeptidase [K07259; EC 3.4.16.4, 3.4.21.-]
